Organism: Homo sapiens

Components:
- TEAD2 (Transcriptional enhancer factor TEF-4, UniProt Q15562)
- DACT2 (Dapper homolog 2, UniProt Q5SW24)
- TWIST2 (Twist-related protein 2, UniProt Q8WVJ9)
- ZBTB20 (Zinc finger and BTB domain-containing protein 20, UniProt Q9HC78)

hu.MAP: huMAP3_14814.1
Evidence: machine learning method evidence used in automatic assertion (ECO:0008004)

Complex: Predicted complex DACT2-TEAD2-TWIST2-ZBTB20
Complex Portal accession: CPX-23622